# Teichoic acid biosynthesis - Nocardioides panacisoli
KEGG pathway npc00552
Organism: Nocardioides panacisoli (Prokaryotes > Bacteria > Actinomycetota > Nocardioides)
Derived from the reference map by orthology, which does not show that the pathway is active here.
Class: Metabolism > Glycan biosynthesis and metabolism

Reactions:
  di-trans,poly-cis-Undecaprenyl diphosphate => di-trans,poly-cis-Undecaprenyl phosphate. di-trans,poly-cis-Undecaprenyl diphosphate + H2O <=> di-trans,poly-cis-Undecaprenyl phosphate + Orthophosphate (R05627, EC 3.6.1.27). Catalysed by undecaprenyl-diphosphatase: KUV85_04935.
  UDP-N-acetyl-D-glucosamine + di-trans,poly-cis-Undecaprenyl phosphate => N-Acetyl-alpha-D-glucosaminyl-diphospho-ditrans,octacis-undecaprenol. UDP-N-acetyl-D-glucosamine + di-trans,poly-cis-Undecaprenyl phosphate <=> N-Acetyl-alpha-D-glucosaminyl-diphospho-ditrans,octacis-undecaprenol + UMP (R12859, EC 2.7.8.33). Catalysed by UDP-GlcNAc:undecaprenyl-phosphate/decaprenyl-phosphate GlcNAc-1-phosphate transferase: KUV85_08070.

Other genes on the map:
  KUV85_01555: LCP family protein [K01005; EC 2.7.8.-]
  KUV85_08170: LCP family protein [K01005; EC 2.7.8.-]
